Arginine biosynthesis in Thermobaculum terrenum ATCC BAA-798

Genome GCF_000025005.1 (Chloroflexota); 10 of 12 orthologous groups present.

- ArgA, N-acetylglutamate synthase (COG1246; EC 2.3.1.1): TTER_RS12935 (WP_012876491.1, 316 aa)
  L-glutamate + acetyl-CoA = N-acetyl-L-glutamate + CoA + H(+)
- ArgB, N-acetylglutamate kinase (COG0548; EC 2.7.2.8): TTER_RS01595 (WP_012874277.1, 264 aa)
  N-acetyl-L-glutamate + ATP = N-acetyl-L-glutamyl 5-phosphate + ADP
- ArgC, N-acetyl-gamma-glutamylphosphate reductase (COG0002; EC 1.2.1.38): TTER_RS01590 (WP_012874276.1, 347 aa)
  N-acetyl-L-glutamate 5-semialdehyde + phosphate + NADP(+) = N-acetyl-L-glutamyl 5-phosphate + NADPH + H(+)
- ArgD, Acetylornithine aminotransferase (COG0160; EC 2.6.1.11): TTER_RS08730 (WP_012875657.1, 449 aa)
  N(2)-acetyl-L-ornithine + 2-oxoglutarate = N-acetyl-L-glutamate 5-semialdehyde + L-glutamate
- ArgD, Acetylornithine aminotransferase (COG4992; EC 2.6.1.11;EC 2.6.1.17): TTER_RS01600 (WP_012874278.1, 391 aa)
  N(2)-acetyl-L-ornithine + 2-oxoglutarate = N-acetyl-L-glutamate 5-semialdehyde + L-glutamate; N-succinyl-(2S,6S)-2,6-diaminopimelate + 2-oxoglutarate = (S)-2-succinylamino-6-oxoheptanedioate + L-glutamate
- ArgE, Acetylornithine deacetylase (COG0624; EC 3.5.1.16): TTER_RS01070 (WP_012874171.1, 456 aa), TTER_RS01270 (WP_012874212.1, 402 aa), TTER_RS01580 (WP_012874274.1, 348 aa), TTER_RS04885 (WP_012874919.1, 385 aa)
  N(2)-acetyl-L-ornithine + H2O = L-ornithine + acetate
- CarA, Carbamoylphosphate synthase small subunit (COG0505; EC 6.3.5.5): TTER_RS06955 (WP_012875313.1, 368 aa)
  hydrogencarbonate + L-glutamine + 2 ATP + H2O = carbamoyl phosphate + L-glutamate + 2 ADP + phosphate + 2 H(+)
- CarB, Carbamoylphosphate synthase large subunit (COG0458; EC 6.3.5.5): TTER_RS06950 (WP_012875312.1, 1095 aa)
  hydrogencarbonate + L-glutamine + 2 ATP + H2O = carbamoyl phosphate + L-glutamate + 2 ADP + phosphate + 2 H(+)
- ArgG, Argininosuccinate synthase (COG0137; EC 6.3.4.5): TTER_RS01560 (WP_012874270.1, 417 aa), TTER_RS01615 (WP_012874281.1, 403 aa)
  L-citrulline + L-aspartate + ATP = 2-(N(omega)-L-arginino)succinate + AMP + diphosphate + H(+)
- ArgH, Argininosuccinate lyase (COG0165; EC 4.3.2.1): TTER_RS01565 (WP_012874271.1, 448 aa)
  2-(N(omega)-L-arginino)succinate = fumarate + L-arginine
Not found in this genome: ArgJ (COG1364), ArgF (COG0078)
